A KEGG organism pathway
Organism: Kineococcus sp. DHX-1
The steps and any description are KEGG's general ones. This genome's genes are matched to them by orthology.
Only part of this genome's gene assignments is listed here.

[Reactions]
- N-Acetyl-alpha-D-glucosamine 1-phosphate => UDP-N-acetyl-alpha-D-glucosamine. UTP + N-Acetyl-alpha-D-glucosamine 1-phosphate <=> Diphosphate + UDP-N-acetyl-alpha-D-glucosamine (R00416, EC 2.7.7.23). Catalysed by bifunctional UDP-N-acetylglucosamine pyrophosphorylase / glucosamine-1-phosphate N-acetyltransferase: glmU (ACFEMC_14535).

Name of this pathway: O-Antigen nucleotide sugar biosynthesis - Kineococcus sp. DHX-1
KEGG pathway kih00541
Class: Metabolism > Glycan biosynthesis and metabolism
